Transferases: transferring nitrogenous groups (EC 2.6) in the metabolic network rhea_DEIRA of Deinococcus radiodurans (strain ATCC 13939 / DSM 20539 / JCM 16871 / CCUG 27074 / LMG 4051 / NBRC 15346 / NCIMB 9279 / VKM B-1422 / R1)

- [amino group carrier protein]-gamma-(L-lysyl)-L-glutamate aminotransferase: [amino-group carrier protein]-C-terminal-N-(1-carboxy-5-oxopentan-1-yl)-L-glutamine + L-glutamate <=> [amino-group carrier protein]-C-terminal-gamma-(L-lysyl)-L-glutamate + 2-oxoglutarate [generic compartment 1]. Genes: E5E91_RS04060. EC 2.6.1.118
- histidinol-phosphate transaminase: 2-oxoglutarate + L-histidinol phosphate <=> 3-(imidazol-4-yl)-2-oxopropyl phosphate + L-glutamate [generic compartment 1]. Genes: E5E91_RS12435. EC 2.6.1.9
